Butanoate metabolism - Streptomyces laurentii
KEGG pathway slau00650
Organism: Streptomyces laurentii (Prokaryotes > Bacteria > Actinomycetota > Streptomyces)
Derived from the reference map by orthology, which does not show that the pathway is active here.
Class: Metabolism > Carbohydrate metabolism

## GABA (gamma-Aminobutyrate) shunt (module M00027, complete in this genome)
Step 1: L-Glutamate => 4-Aminobutanoate. L-Glutamate <=> 4-Aminobutanoate + CO2 (R00261, EC 4.1.1.15). Catalysed by glutamate decarboxylase: SLA_3339.
Step 2: 4-Aminobutanoate <=> Succinate semialdehyde. 4-Aminobutanoate + 2-Oxoglutarate <=> Succinate semialdehyde + L-Glutamate (R01648, EC 2.6.1.19). Catalysed by 4-aminobutyrate aminotransferase: SLA_6220; 4-aminobutyrate aminotransferase / (S)-3-amino-2-methylpropionate transaminase / 5-aminovalerate transaminase: SLA_5548.
Step 3: Succinate semialdehyde => Succinate. Succinate semialdehyde + NAD+ + H2O <=> Succinate + NADH + H+ (R00713, EC 1.2.1.16). Catalysed by succinate-semialdehyde dehydrogenase / glutarate-semialdehyde dehydrogenase: SLA_0271, SLA_4647. Alternatively: Succinate semialdehyde + NADP+ + H2O <=> Succinate + NADPH + H+ (R00714, EC 1.2.1.16, 1.2.1.79). Catalysed by succinate-semialdehyde dehydrogenase / glutarate-semialdehyde dehydrogenase: SLA_0271, SLA_4647.

## Ketone body biosynthesis, acetyl-CoA => acetoacetate/3-hydroxybutyrate/acetone (module M00088, partly present)
Step 1: Acetyl-CoA <=> Acetoacetyl-CoA. 2 Acetyl-CoA <=> CoA + Acetoacetyl-CoA (R00238, EC 2.3.1.16, 2.3.1.9). Catalysed by acetyl-CoA C-acetyltransferase: SLA_0177, SLA_1564, SLA_1951, SLA_2811, SLA_5275, SLA_6362.
Step 2: Acetoacetyl-CoA + Acetyl-CoA => (S)-3-Hydroxy-3-methylglutaryl-CoA. Reaction R01978. No gene is listed for this step.
Step 3: (S)-3-Hydroxy-3-methylglutaryl-CoA => Acetoacetate + Acetyl-CoA. (S)-3-Hydroxy-3-methylglutaryl-CoA <=> Acetyl-CoA + Acetoacetate (R01360, EC 4.1.3.4). Catalysed by hydroxymethylglutaryl-CoA lyase: SLA_2528.
Step 4: Acetoacetate <=> (R)-3-Hydroxybutanoate. (R)-3-Hydroxybutanoate + NAD+ <=> Acetoacetate + NADH + H+ (R01361, EC 1.1.1.30). Catalysed by 3-hydroxybutyrate dehydrogenase: SLA_0540.
Step 5: From the product of step 3: Acetoacetate => Acetone. Reaction R01366. No gene is listed for this step.

## Further reactions
- Acetoacetate => Acetoacetyl-CoA. ATP + Acetoacetate + CoA <=> AMP + Diphosphate + Acetoacetyl-CoA (R01357, EC 6.2.1.16). Catalysed by acetoacetyl-CoA synthetase: SLA_0893, SLA_7087.
- Propan-2-ol <=> Acetone. Propan-2-ol + NAD+ <=> Acetone + NADH + H+ (R10703, EC 1.1.1.-). Catalysed by alcohol dehydrogenase: SLA_0470.
- Succinate <=> Fumarate. Quinone + Succinate <=> Hydroquinone + Fumarate (R02164, EC 1.3.5.1). Catalysed by succinate dehydrogenase flavoprotein subunit: SLA_4717, SLA_6633; succinate dehydrogenase iron-sulfur subunit: SLA_4716, SLA_6634; succinate dehydrogenase cytochrome b subunit: SLA_6632; succinate dehydrogenase membrane anchor subunit: SLA_4718.
- Pyruvate => Acetyl-CoA. Acetyl-CoA + Formate <=> CoA + Pyruvate (R00212, EC 2.3.1.54). Catalysed by formate C-acetyltransferase: SLA_2994.
- Pyruvate => (S)-2-Acetolactate. (S)-2-Acetolactate + CO2 <=> 2 Pyruvate (R00226, EC 2.2.1.6). Catalysed by acetolactate synthase I/II/III large subunit: SLA_5408; acetolactate synthase I/III small subunit: SLA_3034, SLA_5409.
- (R)-Acetoin <=> (R,R)-Butane-2,3-diol. (R,R)-Butane-2,3-diol + NAD+ <=> (R)-Acetoin + NADH + H+ (R02946, EC 1.1.1.4). Catalysed by (R,R)-butanediol dehydrogenase / meso-butanediol dehydrogenase / diacetyl reductase: SLA_0209.
- Diacetyl => (R)-Acetoin. (R)-Acetoin + NAD+ <=> Diacetyl + NADH + H+ (R02855, EC 1.1.1.303). Catalysed by (R,R)-butanediol dehydrogenase / meso-butanediol dehydrogenase / diacetyl reductase: SLA_0209.
- Pyruvate => Acetyl-CoA. 2 Reduced ferredoxin + Acetyl-CoA + CO2 + 2 H+ <=> 2 Oxidized ferredoxin + Pyruvate + CoA (R01196, EC 1.2.7.11). Catalysed by 2-oxoglutarate/2-oxoacid ferredoxin oxidoreductase subunit alpha: SLA_3069, SLA_4469; 2-oxoglutarate/2-oxoacid ferredoxin oxidoreductase subunit beta: SLA_3068, SLA_4468.
- Butanal => Butanoyl-CoA. Butanal + CoA + NAD+ <=> Butanoyl-CoA + NADH + H+ (R01172, EC 1.2.1.10). Catalysed by acetaldehyde dehydrogenase: SLA_6902.
- Crotonoyl-CoA => Butanoyl-CoA. Butanoyl-CoA + NAD+ <=> Crotonoyl-CoA + NADH + H+ (R01171, EC 1.3.1.44). Catalysed by enoyl-[acyl-carrier protein] reductase / trans-2-enoyl-CoA reductase (NAD+): SLA_7515.
- Crotonoyl-CoA <=> (S)-3-Hydroxybutanoyl-CoA. (S)-3-Hydroxybutanoyl-CoA <=> Crotonoyl-CoA + H2O (R03026, EC 4.2.1.17). Catalysed by enoyl-CoA hydratase: SLA_5349; 3-hydroxyacyl-CoA dehydrogenase / enoyl-CoA hydratase / 3-hydroxybutyryl-CoA epimerase: SLA_6363.
- (S)-3-Hydroxybutanoyl-CoA <=> Acetoacetyl-CoA. (S)-3-Hydroxybutanoyl-CoA + NAD+ <=> Acetoacetyl-CoA + NADH + H+ (R01975, EC 1.1.1.35). Catalysed by 3-hydroxyacyl-CoA dehydrogenase / enoyl-CoA hydratase / 3-hydroxybutyryl-CoA epimerase: SLA_6363.
- (S)-3-Hydroxybutanoyl-CoA <=> Acetoacetyl-CoA. (S)-3-Hydroxybutanoyl-CoA + NADP+ <=> Acetoacetyl-CoA + NADPH + H+ (R01976, EC 1.1.1.157). Catalysed by 3-hydroxybutyryl-CoA dehydrogenase: SLA_1114, SLA_3632, SLA_5261, SLA_6264.
- (S)-3-Hydroxybutanoyl-CoA <=> (R)-3-Hydroxybutanoyl-CoA (R03276, EC 5.1.2.3). Catalysed by 3-hydroxyacyl-CoA dehydrogenase / enoyl-CoA hydratase / 3-hydroxybutyryl-CoA epimerase: SLA_6363.
- Crotonoyl-CoA => Butanoyl-CoA. Butanoyl-CoA + NADP+ <=> Crotonoyl-CoA + NADPH + H+ (R09738, EC 1.3.1.86). Catalysed by crotonyl-CoA reductase: SLA_6261, SLA_7255.
- Maleic acid <=> Fumarate (R01087, EC 5.2.1.1). Catalysed by maleate isomerase: SLA_2865.
- meso-2,3-Butanediol <=> (S)-Acetoin. meso-2,3-Butanediol + NAD+ <=> (S)-Acetoin + NADH + H+ (R10504, EC 1.1.1.-). Catalysed by (R,R)-butanediol dehydrogenase / meso-butanediol dehydrogenase / diacetyl reductase: SLA_0209.

## Modules complete in this genome
- GABA (gamma-Aminobutyrate) shunt (M00027)
